# Carbohydrate metabolism > sucrose metabolism > regulation of sucrose/starch partitioning

Organism: Avicennia marina
Source: MapMan bin assignment (PLAZA 5.0)

Carbohydrate metabolism > sucrose metabolism > regulation of sucrose/starch partitioning > bifunctional 6-phosphofructo-2-kinase and fructose-2,6-bisphosphatase (2):
- MSTRG.12679
- MSTRG.17878

Identifier: 3.1.5
Parent bin: Carbohydrate metabolism > sucrose metabolism
Child terms with annotated genes: Carbohydrate metabolism > sucrose metabolism > regulation of sucrose/starch partitioning > bifunctional 6-phosphofructo-2-kinase and fructose-2,6-bisphosphatase (2)
